Organism: Aliiglaciecola lipolytica E3. Proteins placed by automatic annotation (unreviewed entries).

Member: enoyl-[acyl-carrier-protein] reductase (NADH) (EC 1.3.1.9); trans-2-enoyl-CoA reductase (NAD(+)) (EC 1.3.1.44). Genes: fabV (GLIP_4326, K6YFL0)
  a 2,3-saturated acyl-[ACP] + NAD(+) = a (2E)-enoyl-[ACP] + NADH + H(+) [RHEA:10240]
  a 2,3-saturated acyl-CoA + NAD(+) = a (2E)-enoyl-CoA + NADH + H(+) [RHEA:18177]
Member: beta-ketoacyl-[acyl-carrier-protein] synthase III (EC 2.3.1.180). Genes: fabH1 (GLIP_2222, K6YUA7)
  malonyl-[ACP] + acetyl-CoA + H(+) = 3-oxobutanoyl-[ACP] + CO2 + CoA [RHEA:12080]
Member: 3-hydroxyacyl-[acyl-carrier-protein] dehydratase (EC 4.2.1.59); trans-2-decenoyl-[acyl-carrier-protein] isomerase (EC 5.3.3.14). Genes: fabA (GLIP_2171, K6X2F5)
  a (3R)-hydroxyacyl-[ACP] = a (2E)-enoyl-[ACP] + H2O [RHEA:13097]
  (3R)-hydroxydecanoyl-[ACP] = (2E)-decenoyl-[ACP] + H2O [RHEA:41860]
  (2E)-decenoyl-[ACP] = (3Z)-decenoyl-[ACP] [RHEA:23568]
Member: 3-oxoacyl-[acyl-carrier-protein] reductase (EC 1.1.1.100). Genes: fabG (GLIP_2220, K6YE03)
  a (3R)-hydroxyacyl-[ACP] + NADP(+) = a 3-oxoacyl-[ACP] + NADPH + H(+) [RHEA:17397]
Member: beta-ketoacyl-[acyl-carrier-protein] synthase I (EC 2.3.1.41). Genes: fabB (GLIP_0818, K6Y9Y4)
  a fatty acyl-[ACP] + malonyl-[ACP] + H(+) = a 3-oxoacyl-[ACP] + holo-[ACP] + CO2 [RHEA:22836]
  (3Z)-decenoyl-[ACP] + malonyl-[ACP] + H(+) = 3-oxo-(5Z)-dodecenoyl-[ACP] + holo-[ACP] + CO2 [RHEA:54940]
Member: beta-ketoacyl-[acyl-carrier-protein] synthase I (EC 2.3.1.41); beta-ketoacyl-[acyl-carrier-protein] synthase II (EC 2.3.1.179). Genes: fabF (GLIP_2218, K6XT57)
  a fatty acyl-[ACP] + malonyl-[ACP] + H(+) = a 3-oxoacyl-[ACP] + holo-[ACP] + CO2 [RHEA:22836]
  (9Z)-hexadecenoyl-[ACP] + malonyl-[ACP] + H(+) = 3-oxo-(11Z)-octadecenoyl-[ACP] + holo-[ACP] + CO2 [RHEA:55040]
Other members. Genes: fabF (GLIP_0495, K6XN76), acpP2 (GLIP_0481, K6Y4D7), fabB (GLIP_0492, K6Y902), acpP (GLIP_2219, K6Y9J3), accB (GLIP_3759, K6YYT7)

Pathway: fatty acid biosynthesis (lipid metabolism) in Aliiglaciecola lipolytica E3.
